A KEGG organism pathway
Organism: Acidipropionibacterium virtanenii (Prokaryotes > Bacteria > Actinomycetota > Acidipropionibacterium)
Genes are placed on KEGG's reference pathway by orthology. The organism may not use every step.

Reaction sequence 1:
1) Pantothenate => D-4'-Phosphopantothenate. ATP + Pantothenate <=> ADP + D-4'-Phosphopantothenate (R03018, EC 2.7.1.33). Catalysed by type I pantothenate kinase: coaA (JS278_00997).
2) D-4'-Phosphopantothenate => (R)-4'-Phosphopantothenoyl-L-cysteine. CTP + D-4'-Phosphopantothenate + L-Cysteine <=> CMP + Diphosphate + (R)-4'-Phosphopantothenoyl-L-cysteine (R04231, EC 6.3.2.5). Catalysed by phosphopantothenoylcysteine decarboxylase / phosphopantothenate---cysteine ligase: coaBC (JS278_01643).
3) (R)-4'-Phosphopantothenoyl-L-cysteine => Pantetheine 4'-phosphate. (R)-4'-Phosphopantothenoyl-L-cysteine <=> Pantetheine 4'-phosphate + CO2 (R03269, EC 4.1.1.36). Catalysed by phosphopantothenoylcysteine decarboxylase / phosphopantothenate---cysteine ligase: coaBC.
4) Pantetheine 4'-phosphate <=> Dephospho-CoA. ATP + Pantetheine 4'-phosphate <=> Diphosphate + Dephospho-CoA (R03035, EC 2.7.7.3). Catalysed by pantetheine-phosphate adenylyltransferase: coaD (JS278_01333).
5) Dephospho-CoA => CoA. ATP + Dephospho-CoA <=> ADP + CoA (R00130, EC 2.7.1.24). Catalysed by dephospho-CoA kinase: coaE (JS278_02020).

Further reactions:
2-Dehydropantoate <=> (R)-Pantoate. (R)-Pantoate + NADP+ <=> 2-Dehydropantoate + NADPH + H+ (R02472, EC 1.1.1.169). Catalysed by 2-dehydropantoate 2-reductase: JS278_01704, panE (JS278_00095), JS278_01835.
L-Valine <=> 3-Methyl-2-oxobutanoic acid. L-Valine + 2-Oxoglutarate <=> 3-Methyl-2-oxobutanoic acid + L-Glutamate (R01214, EC 2.6.1.42). Catalysed by branched-chain amino acid aminotransferase: ilvE (JS278_01419).
CoA + Apo-[acyl-carrier protein] => Acyl-carrier protein + Adenosine 3',5'-bisphosphate. CoA + Apo-[acyl-carrier protein] <=> Adenosine 3',5'-bisphosphate + Acyl-carrier protein (R01625, EC 2.7.8.7). Catalysed by holo-[acyl-carrier protein] synthase: acpS (JS278_01000).
Pyruvate => (S)-2-Acetolactate. (S)-2-Acetolactate + CO2 <=> 2 Pyruvate (R00226, EC 2.2.1.6). Catalysed by acetolactate synthase I/II/III large subunit: ilvB1 (JS278_01412); acetolactate synthase I/III small subunit: ilvH (JS278_01413).
(S)-2-Acetolactate => (R)-2,3-Dihydroxy-3-methylbutanoate. (R)-2,3-Dihydroxy-3-methylbutanoate + NADP+ <=> (S)-2-Acetolactate + NADPH + H+ (R04439, EC 1.1.1.86). Catalysed by ketol-acid reductoisomerase: ilvC (JS278_01414).
(R)-2,3-Dihydroxy-3-methylbutanoate => 3-Methyl-2-oxobutanoic acid. (R)-2,3-Dihydroxy-3-methylbutanoate <=> 3-Methyl-2-oxobutanoic acid + H2O (R04441, EC 4.2.1.9). Catalysed by dihydroxy-acid dehydratase: ilvD (JS278_00725).
Pantetheine => Pantetheine 4'-phosphate. ATP + Pantetheine <=> ADP + Pantetheine 4'-phosphate (R02971, EC 2.7.1.33). Catalysed by type I pantothenate kinase: coaA.
N-((R)-Pantothenoyl)-L-cysteine => (R)-4'-Phosphopantothenoyl-L-cysteine. ATP + N-((R)-Pantothenoyl)-L-cysteine <=> ADP + (R)-4'-Phosphopantothenoyl-L-cysteine (R04391, EC 2.7.1.33). Catalysed by type I pantothenate kinase: coaA.

Name of this pathway: Pantothenate and CoA biosynthesis - Acidipropionibacterium virtanenii
KEGG pathway acij00770
Class: Metabolism > Metabolism of cofactors and vitamins

Modules complete in this genome:
Valine/isoleucine biosynthesis, pyruvate => valine / 2-oxobutanoate => isoleucine (M00019)
Coenzyme A biosynthesis, pantothenate => CoA (M00120)
